Organism: Oryza punctata
Source: PlantRegMap (part 7 of 7)
Method: promoter scan with the factor's binding motif, no further support

Genes with the motif in their promoter, continued:
OPUNC10G09310, OPUNC10G09320, OPUNC10G09330, OPUNC10G09340, OPUNC10G09380, OPUNC10G09390, OPUNC10G09420, OPUNC10G09430, OPUNC10G09440, OPUNC10G09450, OPUNC10G09460, OPUNC10G09490, OPUNC10G09510, OPUNC10G09530, OPUNC10G09550, OPUNC10G09580, OPUNC10G09590, OPUNC10G09600, OPUNC10G09630, OPUNC10G09640, OPUNC10G09650, OPUNC10G09700, OPUNC10G09730, OPUNC10G09760, OPUNC10G09770,
OPUNC10G09780, OPUNC10G09790, OPUNC10G09800, OPUNC10G09810, OPUNC10G09820, OPUNC10G09840, OPUNC10G09850, OPUNC10G09870, OPUNC10G09880, OPUNC10G09920, OPUNC10G09930, OPUNC10G09950, OPUNC10G09960, OPUNC10G09990, OPUNC10G10010, OPUNC10G10090, OPUNC10G10100, OPUNC10G10110, OPUNC10G10140, OPUNC10G10150, OPUNC10G10160, OPUNC10G10170, OPUNC10G10200, OPUNC10G10230, OPUNC10G10240,
OPUNC10G10390, OPUNC10G10410, OPUNC10G10420, OPUNC10G10440, OPUNC10G10450, OPUNC10G10460, OPUNC10G10470, OPUNC10G10490, OPUNC10G10520, OPUNC10G10530, OPUNC10G10580, OPUNC10G10590, OPUNC10G10610, OPUNC10G10640, OPUNC10G10650, OPUNC10G10660, OPUNC10G10670, OPUNC10G10680, OPUNC10G10690, OPUNC10G10700, OPUNC10G10720, OPUNC10G10730, OPUNC10G10740, OPUNC10G10750, OPUNC10G10780,
OPUNC10G10800, OPUNC10G10820, OPUNC10G10840, OPUNC10G10850, OPUNC10G10870, OPUNC10G10900, OPUNC10G10920, OPUNC10G10950, OPUNC10G10970, OPUNC10G10980, OPUNC10G11000, OPUNC10G11010, OPUNC10G11040, OPUNC10G11050, OPUNC10G11080, OPUNC10G11110, OPUNC10G11130, OPUNC10G11150, OPUNC10G11190, OPUNC10G11270, OPUNC10G11280, OPUNC10G11300, OPUNC10G11340, OPUNC10G11370, OPUNC10G11380,
OPUNC10G11390, OPUNC10G11400, OPUNC10G11410, OPUNC10G11440, OPUNC10G11500, OPUNC10G11530, OPUNC10G11560, OPUNC10G11570, OPUNC10G11590, OPUNC10G11600, OPUNC10G11610, OPUNC10G11630, OPUNC10G11680, OPUNC10G11690, OPUNC10G11720, OPUNC10G11740, OPUNC10G11780, OPUNC10G11800, OPUNC10G11820, OPUNC10G11830, OPUNC10G11840, OPUNC10G11860, OPUNC10G11900, OPUNC10G11910, OPUNC10G11920,
OPUNC10G11980, OPUNC10G12000, OPUNC10G12040, OPUNC10G12050, OPUNC10G12080, OPUNC10G12100, OPUNC10G12110, OPUNC10G12140, OPUNC10G12160, OPUNC10G12170, OPUNC10G12180, OPUNC10G12230, OPUNC10G12250, OPUNC10G12260, OPUNC10G12270, OPUNC10G12290, OPUNC10G12340, OPUNC10G12360, OPUNC10G12370, OPUNC10G12380, OPUNC10G12400, OPUNC10G12420, OPUNC10G12430, OPUNC10G12460, OPUNC10G12470,
OPUNC10G12480, OPUNC10G12490, OPUNC10G12500, OPUNC10G12510, OPUNC10G12530, OPUNC10G12540, OPUNC10G12550, OPUNC10G12570, OPUNC10G12580, OPUNC10G12670, OPUNC10G12690, OPUNC10G12700, OPUNC10G12710, OPUNC10G12720, OPUNC10G12730, OPUNC10G12790, OPUNC10G12800, OPUNC10G12820, OPUNC10G12860, OPUNC10G12870, OPUNC10G12880, OPUNC10G12890, OPUNC10G12900, OPUNC10G12910, OPUNC10G12920,
OPUNC10G12930, OPUNC10G12950, OPUNC10G13000, OPUNC10G13020, OPUNC10G13060, OPUNC10G13070, OPUNC10G13100, OPUNC10G13140, OPUNC10G13190, OPUNC10G13260, OPUNC10G13310, OPUNC10G13340, OPUNC10G13350, OPUNC10G13360, OPUNC10G13410, OPUNC10G13430, OPUNC10G13440, OPUNC10G13460, OPUNC10G13470, OPUNC10G13490, OPUNC10G13500, OPUNC10G13510, OPUNC10G13520, OPUNC10G13530, OPUNC10G13540,
OPUNC10G13550, OPUNC10G13560, OPUNC10G13570, OPUNC10G13590, OPUNC10G13620, OPUNC10G13660, OPUNC10G13710, OPUNC10G13720, OPUNC10G13730, OPUNC10G13740, OPUNC10G13750, OPUNC10G13760, OPUNC10G13770, OPUNC10G13790, OPUNC10G13800, OPUNC10G13820, OPUNC10G13830, OPUNC10G13840, OPUNC10G13860, OPUNC10G13890, OPUNC10G13900, OPUNC10G13930, OPUNC10G13970, OPUNC10G14000, OPUNC10G14020,
OPUNC10G14030, OPUNC10G14040, OPUNC10G14060, OPUNC10G14080, OPUNC10G14100, OPUNC10G14120, OPUNC10G14170, OPUNC10G14180, OPUNC10G14250, OPUNC10G14280, OPUNC10G14300, OPUNC10G14320, OPUNC10G14330, OPUNC10G14340, OPUNC10G14350, OPUNC10G14360, OPUNC10G14390, OPUNC10G14400, OPUNC10G14410, OPUNC10G14440, OPUNC10G14450, OPUNC10G14470, OPUNC10G14480, OPUNC10G14490, OPUNC10G14510,
OPUNC10G14530, OPUNC10G14540, OPUNC10G14570, OPUNC10G14580, OPUNC10G14590, OPUNC10G14600, OPUNC10G14630, OPUNC10G14670, OPUNC10G14690, OPUNC10G14710, OPUNC10G14730, OPUNC10G14750, OPUNC10G14770, OPUNC10G14790, OPUNC10G14810, OPUNC10G14820, OPUNC10G14840, OPUNC10G14860, OPUNC10G14910, OPUNC10G15040, OPUNC10G15050, OPUNC10G15060, OPUNC10G15080, OPUNC10G15090, OPUNC10G15110,
OPUNC10G15140, OPUNC10G15210, OPUNC10G15250, OPUNC10G15260, OPUNC10G15350, OPUNC10G15360, OPUNC10G15390, OPUNC10G15450, OPUNC10G15480, OPUNC10G15500, OPUNC10G15510, OPUNC10G15520, OPUNC10G15580, OPUNC10G15620, OPUNC10G15630, OPUNC10G15640, OPUNC10G15650, OPUNC10G15680, OPUNC10G15690, OPUNC10G15710, OPUNC10G15770, OPUNC10G15780, OPUNC10G15810, OPUNC10G15830, OPUNC10G15860,
OPUNC10G15960, OPUNC10G15970, OPUNC10G15980, OPUNC10G16000, OPUNC10G16010, OPUNC10G16060, OPUNC10G16070, OPUNC10G16090, OPUNC10G16120, OPUNC10G16140, OPUNC10G16180, OPUNC10G16190, OPUNC10G16200, OPUNC10G16210, OPUNC10G16240, OPUNC10G16260, OPUNC10G16270, OPUNC10G16320, OPUNC10G16350, OPUNC10G16360, OPUNC10G16370, OPUNC10G16380, OPUNC10G16390, OPUNC10G16400, OPUNC10G16420,
OPUNC10G16430, OPUNC10G16440, OPUNC10G16460, OPUNC10G16470, OPUNC10G16480, OPUNC10G16490, OPUNC10G16500, OPUNC10G16510, OPUNC10G16520, OPUNC10G16540, OPUNC10G16560, OPUNC10G16580, OPUNC10G16600, OPUNC10G16620, OPUNC10G16660, OPUNC10G16710, OPUNC10G16720, OPUNC10G16730, OPUNC10G16790, OPUNC10G16800, OPUNC10G16820, OPUNC10G16860, OPUNC10G16870, OPUNC10G16890, OPUNC10G16920,
OPUNC10G16940, OPUNC10G16950, OPUNC10G16980, OPUNC10G16990, OPUNC10G17010, OPUNC10G17040, OPUNC10G17050, OPUNC10G17060, OPUNC10G17070, OPUNC10G17160, OPUNC10G17200, OPUNC10G17210, OPUNC10G17220, OPUNC10G17290, OPUNC10G17310, OPUNC10G17340, OPUNC10G17350, OPUNC10G17380, OPUNC10G17390, OPUNC10G17410, OPUNC10G17440, OPUNC10G17460, OPUNC10G17510, OPUNC10G17570, OPUNC10G17600,
OPUNC10G17610, OPUNC10G17630, OPUNC10G17660, OPUNC10G17670, OPUNC10G17690, OPUNC10G17730, OPUNC10G17740, OPUNC10G17750, OPUNC10G17760, OPUNC10G17770, OPUNC10G17800, OPUNC10G17830, OPUNC10G17840, OPUNC10G17850, OPUNC10G17890, OPUNC10G17900, OPUNC10G17910, OPUNC10G17920, OPUNC10G17930, OPUNC10G17940, OPUNC10G17950, OPUNC10G17970, OPUNC10G17980, OPUNC10G18020, OPUNC10G18050,
OPUNC10G18070, OPUNC10G18130, OPUNC10G18140, OPUNC10G18160, OPUNC10G18180, OPUNC10G18210, OPUNC10G18240, OPUNC10G18250, OPUNC11G00040, OPUNC11G00050, OPUNC11G00060, OPUNC11G00090, OPUNC11G00100, OPUNC11G00110, OPUNC11G00120, OPUNC11G00130, OPUNC11G00140, OPUNC11G00170, OPUNC11G00220, OPUNC11G00230, OPUNC11G00240, OPUNC11G00270, OPUNC11G00290, OPUNC11G00300, OPUNC11G00340,
OPUNC11G00350, OPUNC11G00360, OPUNC11G00390, OPUNC11G00420, OPUNC11G00430, OPUNC11G00440, OPUNC11G00450, OPUNC11G00480, OPUNC11G00490, OPUNC11G00610, OPUNC11G00640, OPUNC11G00680, OPUNC11G00750, OPUNC11G00760, OPUNC11G00780, OPUNC11G00820, OPUNC11G00830, OPUNC11G00840, OPUNC11G00880, OPUNC11G00950, OPUNC11G00960, OPUNC11G01050, OPUNC11G01070, OPUNC11G01090, OPUNC11G01110,
OPUNC11G01120, OPUNC11G01130, OPUNC11G01140, OPUNC11G01150, OPUNC11G01160, OPUNC11G01220, OPUNC11G01230, OPUNC11G01250, OPUNC11G01270, OPUNC11G01300, OPUNC11G01310, OPUNC11G01350, OPUNC11G01370, OPUNC11G01390, OPUNC11G01400, OPUNC11G01410, OPUNC11G01460, OPUNC11G01470, OPUNC11G01480, OPUNC11G01530, OPUNC11G01610, OPUNC11G01670, OPUNC11G01700, OPUNC11G01710, OPUNC11G01720,
OPUNC11G01760, OPUNC11G01770, OPUNC11G01830, OPUNC11G01850, OPUNC11G01900, OPUNC11G01950, OPUNC11G02000, OPUNC11G02030, OPUNC11G02040, OPUNC11G02050, OPUNC11G02060, OPUNC11G02070, OPUNC11G02080, OPUNC11G02090, OPUNC11G02120, OPUNC11G02170, OPUNC11G02200, OPUNC11G02210, OPUNC11G02220, OPUNC11G02280, OPUNC11G02300, OPUNC11G02370, OPUNC11G02430, OPUNC11G02450, OPUNC11G02530,
OPUNC11G02560, OPUNC11G02570, OPUNC11G02590, OPUNC11G02600, OPUNC11G02630, OPUNC11G02640, OPUNC11G02650, OPUNC11G02660, OPUNC11G02680, OPUNC11G02690, OPUNC11G02720, OPUNC11G02740, OPUNC11G02750, OPUNC11G02760, OPUNC11G02840, OPUNC11G02870, OPUNC11G02880, OPUNC11G02890, OPUNC11G02900, OPUNC11G02910, OPUNC11G02920, OPUNC11G02930, OPUNC11G02960, OPUNC11G02970, OPUNC11G03020,
OPUNC11G03040, OPUNC11G03090, OPUNC11G03100, OPUNC11G03140, OPUNC11G03160, OPUNC11G03170, OPUNC11G03180, OPUNC11G03190, OPUNC11G03240, OPUNC11G03250, OPUNC11G03260, OPUNC11G03270, OPUNC11G03280, OPUNC11G03310, OPUNC11G03340, OPUNC11G03360, OPUNC11G03400, OPUNC11G03440, OPUNC11G03480, OPUNC11G03500, OPUNC11G03530, OPUNC11G03540, OPUNC11G03600, OPUNC11G03620, OPUNC11G03840,
OPUNC11G03850, OPUNC11G03860, OPUNC11G03890, OPUNC11G03900, OPUNC11G03920, OPUNC11G03930, OPUNC11G03940, OPUNC11G03950, OPUNC11G03960, OPUNC11G03970, OPUNC11G03980, OPUNC11G03990, OPUNC11G04010, OPUNC11G04020, OPUNC11G04060, OPUNC11G04120, OPUNC11G04140, OPUNC11G04150, OPUNC11G04160, OPUNC11G04170, OPUNC11G04190, OPUNC11G04200, OPUNC11G04220, OPUNC11G04230, OPUNC11G04330,
OPUNC11G04350, OPUNC11G04360, OPUNC11G04390, OPUNC11G04420, OPUNC11G04430, OPUNC11G04450, OPUNC11G04460, OPUNC11G04480, OPUNC11G04490, OPUNC11G04520, OPUNC11G04530, OPUNC11G04540, OPUNC11G04550, OPUNC11G04570, OPUNC11G04620, OPUNC11G04640, OPUNC11G04650, OPUNC11G04660, OPUNC11G04670, OPUNC11G04680, OPUNC11G04720, OPUNC11G04730, OPUNC11G04740, OPUNC11G04770, OPUNC11G04810,
OPUNC11G04820, OPUNC11G04830, OPUNC11G04850, OPUNC11G04860, OPUNC11G04880, OPUNC11G04890, OPUNC11G04900, OPUNC11G04910, OPUNC11G04950, OPUNC11G05070, OPUNC11G05080, OPUNC11G05090, OPUNC11G05110, OPUNC11G05150, OPUNC11G05200, OPUNC11G05220, OPUNC11G05280, OPUNC11G05290, OPUNC11G05310, OPUNC11G05370, OPUNC11G05390, OPUNC11G05410, OPUNC11G05420, OPUNC11G05450, OPUNC11G05490,
OPUNC11G05520, OPUNC11G05530, OPUNC11G05580, OPUNC11G05590, OPUNC11G05600, OPUNC11G05620, OPUNC11G05640, OPUNC11G05670, OPUNC11G05690, OPUNC11G05720, OPUNC11G05760, OPUNC11G05800, OPUNC11G05850, OPUNC11G05870, OPUNC11G05890, OPUNC11G05940, OPUNC11G05960, OPUNC11G05990, OPUNC11G06000, OPUNC11G06040, OPUNC11G06070, OPUNC11G06100, OPUNC11G06130, OPUNC11G06140, OPUNC11G06160,
OPUNC11G06190, OPUNC11G06220, OPUNC11G06270, OPUNC11G06310, OPUNC11G06320, OPUNC11G06350, OPUNC11G06360, OPUNC11G06370, OPUNC11G06500, OPUNC11G06570, OPUNC11G06620, OPUNC11G06630, OPUNC11G06640, OPUNC11G06650, OPUNC11G06660, OPUNC11G06670, OPUNC11G06750, OPUNC11G06780, OPUNC11G06800, OPUNC11G06880, OPUNC11G06890, OPUNC11G06950, OPUNC11G06960, OPUNC11G07020, OPUNC11G07100,
OPUNC11G07170, OPUNC11G07180, OPUNC11G07260, OPUNC11G07290, OPUNC11G07350, OPUNC11G07360, OPUNC11G07420, OPUNC11G07440, OPUNC11G07490, OPUNC11G07510, OPUNC11G07520, OPUNC11G07540, OPUNC11G07550, OPUNC11G07560, OPUNC11G07630, OPUNC11G07660, OPUNC11G07670, OPUNC11G07680, OPUNC11G07750, OPUNC11G07760, OPUNC11G07770, OPUNC11G07850, OPUNC11G07870, OPUNC11G07920, OPUNC11G07970,
OPUNC11G08010, OPUNC11G08020, OPUNC11G08050, OPUNC11G08060, OPUNC11G08070, OPUNC11G08080, OPUNC11G08090, OPUNC11G08100, OPUNC11G08120, OPUNC11G08130, OPUNC11G08150, OPUNC11G08160, OPUNC11G08190, OPUNC11G08250, OPUNC11G08280, OPUNC11G08290, OPUNC11G08430, OPUNC11G08470, OPUNC11G08490, OPUNC11G08540, OPUNC11G08580, OPUNC11G08590, OPUNC11G08600, OPUNC11G08610, OPUNC11G08680,
OPUNC11G08690, OPUNC11G08720, OPUNC11G08750, OPUNC11G08770, OPUNC11G08830, OPUNC11G08840, OPUNC11G08850, OPUNC11G08900, OPUNC11G08940, OPUNC11G08960, OPUNC11G08970, OPUNC11G08990, OPUNC11G09020, OPUNC11G09060, OPUNC11G09230, OPUNC11G09280, OPUNC11G09340, OPUNC11G09390, OPUNC11G09400, OPUNC11G09450, OPUNC11G09500, OPUNC11G09540, OPUNC11G09580, OPUNC11G09590, OPUNC11G09600,
OPUNC11G09630, OPUNC11G09660, OPUNC11G09690, OPUNC11G09750, OPUNC11G09800, OPUNC11G09870, OPUNC11G09890, OPUNC11G09900, OPUNC11G09910, OPUNC11G09990, OPUNC11G10010, OPUNC11G10020, OPUNC11G10030, OPUNC11G10040, OPUNC11G10120, OPUNC11G10270, OPUNC11G10280, OPUNC11G10290, OPUNC11G10310, OPUNC11G10320, OPUNC11G10380, OPUNC11G10410, OPUNC11G10420, OPUNC11G10430, OPUNC11G10510,
OPUNC11G10540, OPUNC11G10550, OPUNC11G10570, OPUNC11G10590, OPUNC11G10610, OPUNC11G10760, OPUNC11G10780, OPUNC11G10800, OPUNC11G10820, OPUNC11G10840, OPUNC11G10850, OPUNC11G10860, OPUNC11G10870, OPUNC11G10880, OPUNC11G10890, OPUNC11G10920, OPUNC11G10950, OPUNC11G10960, OPUNC11G10980, OPUNC11G10990, OPUNC11G11020, OPUNC11G11030, OPUNC11G11080, OPUNC11G11180, OPUNC11G11210,
OPUNC11G11290, OPUNC11G11320, OPUNC11G11360, OPUNC11G11370, OPUNC11G11380, OPUNC11G11400, OPUNC11G11410, OPUNC11G11430, OPUNC11G11470, OPUNC11G11480, OPUNC11G11520, OPUNC11G11530, OPUNC11G11550, OPUNC11G11560, OPUNC11G11580, OPUNC11G11590, OPUNC11G11600, OPUNC11G11610, OPUNC11G11640, OPUNC11G11650, OPUNC11G11670, OPUNC11G11680, OPUNC11G11700, OPUNC11G11720, OPUNC11G11760,
OPUNC11G11800, OPUNC11G11900, OPUNC11G11930, OPUNC11G11960, OPUNC11G12000, OPUNC11G12050, OPUNC11G12110, OPUNC11G12190, OPUNC11G12200, OPUNC11G12210, OPUNC11G12240, OPUNC11G12260, OPUNC11G12270, OPUNC11G12290, OPUNC11G12360, OPUNC11G12380, OPUNC11G12400, OPUNC11G12410, OPUNC11G12420, OPUNC11G12440, OPUNC11G12490, OPUNC11G12530, OPUNC11G12560, OPUNC11G12580, OPUNC11G12590,
OPUNC11G12600, OPUNC11G12630, OPUNC11G12650, OPUNC11G12670, OPUNC11G12720, OPUNC11G12730, OPUNC11G12740, OPUNC11G12780, OPUNC11G12790, OPUNC11G12800, OPUNC11G12840, OPUNC11G12890, OPUNC11G12900, OPUNC11G12960, OPUNC11G12970, OPUNC11G12980, OPUNC11G12990, OPUNC11G13000, OPUNC11G13010, OPUNC11G13020, OPUNC11G13030, OPUNC11G13040, OPUNC11G13060, OPUNC11G13080, OPUNC11G13110,
OPUNC11G13130, OPUNC11G13140, OPUNC11G13150, OPUNC11G13160, OPUNC11G13170, OPUNC11G13180, OPUNC11G13220, OPUNC11G13230, OPUNC11G13270, OPUNC11G13310, OPUNC11G13320, OPUNC11G13330, OPUNC11G13360, OPUNC11G13370, OPUNC11G13380, OPUNC11G13400, OPUNC11G13420, OPUNC11G13430, OPUNC11G13440, OPUNC11G13480, OPUNC11G13500, OPUNC11G13510, OPUNC11G13520, OPUNC11G13530, OPUNC11G13550,
OPUNC11G13570, OPUNC11G13580, OPUNC11G13590, OPUNC11G13610, OPUNC11G13620, OPUNC11G13630, OPUNC11G13640, OPUNC11G13650, OPUNC11G13660, OPUNC11G13670, OPUNC11G13700, OPUNC11G13730, OPUNC11G13740, OPUNC11G13760, OPUNC11G13770, OPUNC11G13840, OPUNC11G13860, OPUNC11G13870, OPUNC11G13910, OPUNC11G13940, OPUNC11G13970, OPUNC11G13980, OPUNC11G14000, OPUNC11G14040, OPUNC11G14100,
OPUNC11G14130, OPUNC11G14160, OPUNC11G14170, OPUNC11G14180, OPUNC11G14270, OPUNC11G14280, OPUNC11G14390, OPUNC11G14400, OPUNC11G14410, OPUNC11G14500, OPUNC11G14510, OPUNC11G14520, OPUNC11G14530, OPUNC11G14540, OPUNC11G14560, OPUNC11G14580, OPUNC11G14610, OPUNC11G14620, OPUNC11G14650, OPUNC11G14660, OPUNC11G14670, OPUNC11G14720, OPUNC11G14750, OPUNC11G14780, OPUNC11G14820,
OPUNC11G14830, OPUNC11G14840, OPUNC11G14860, OPUNC11G14920, OPUNC11G14940, OPUNC11G14960, OPUNC11G14970, OPUNC11G15000, OPUNC11G15010, OPUNC11G15040, OPUNC11G15120, OPUNC11G15150, OPUNC11G15220, OPUNC11G15230, OPUNC11G15250, OPUNC11G15260, OPUNC11G15270, OPUNC11G15280, OPUNC11G15300, OPUNC11G15310, OPUNC11G15320, OPUNC11G15330, OPUNC11G15340, OPUNC11G15370, OPUNC11G15380,
OPUNC11G15390, OPUNC11G15410, OPUNC11G15430, OPUNC11G15440, OPUNC11G15450, OPUNC11G15460, OPUNC11G15520, OPUNC11G15530, OPUNC11G15560, OPUNC11G15610, OPUNC11G15640, OPUNC11G15650, OPUNC11G15680, OPUNC11G15700, OPUNC11G15770, OPUNC11G15820, OPUNC11G15830, OPUNC11G15840, OPUNC11G15890, OPUNC11G15930, OPUNC11G15980, OPUNC11G15990, OPUNC11G16020, OPUNC11G16060, OPUNC11G16070,
OPUNC11G16130, OPUNC11G16150, OPUNC11G16180, OPUNC11G16200, OPUNC11G16210, OPUNC11G16240, OPUNC11G16260, OPUNC11G16270, OPUNC11G16300, OPUNC11G16400, OPUNC11G16440, OPUNC11G16540, OPUNC11G16580, OPUNC11G16660, OPUNC11G16670, OPUNC11G16710, OPUNC11G16720, OPUNC11G16730, OPUNC11G16760, OPUNC11G16770, OPUNC11G16780, OPUNC11G16810, OPUNC11G16900, OPUNC11G17010, OPUNC11G17040,
OPUNC11G17100, OPUNC11G17110, OPUNC11G17130, OPUNC11G17140, OPUNC11G17160, OPUNC11G17190, OPUNC11G17220, OPUNC11G17230, OPUNC11G17240, OPUNC11G17290, OPUNC11G17300, OPUNC11G17310, OPUNC11G17360, OPUNC11G17380, OPUNC11G17410, OPUNC11G17420, OPUNC11G17450, OPUNC11G17470, OPUNC11G17510, OPUNC11G17520, OPUNC11G17530, OPUNC11G17540, OPUNC11G17550, OPUNC11G17570, OPUNC11G17580,
OPUNC11G17610, OPUNC11G17620, OPUNC11G17630, OPUNC11G17640, OPUNC11G17660, OPUNC11G17690, OPUNC11G17790, OPUNC11G17800, OPUNC11G17810, OPUNC11G17880, OPUNC11G17890, OPUNC11G17910, OPUNC11G17920, OPUNC11G17940, OPUNC11G18000, OPUNC11G18200, OPUNC11G18220, OPUNC11G18230, OPUNC11G18240, OPUNC11G18250, OPUNC11G18260, OPUNC11G18290, OPUNC11G18310, OPUNC11G18330, OPUNC11G18340,
OPUNC11G18360, OPUNC11G18420, OPUNC11G18440, OPUNC11G18460, OPUNC11G18470, OPUNC11G18500, OPUNC11G18510, OPUNC11G18530, OPUNC11G18610, OPUNC11G18620, OPUNC11G18630, OPUNC11G18680, OPUNC11G18690, OPUNC11G18700, OPUNC11G18730, OPUNC11G18750, OPUNC11G18760, OPUNC11G18850, OPUNC11G18860, OPUNC11G18910, OPUNC11G18960, OPUNC11G18980, OPUNC11G19000, OPUNC11G19090, OPUNC11G19160,
OPUNC11G19190, OPUNC11G19280, OPUNC11G19290, OPUNC11G19310, OPUNC11G19320, OPUNC11G19330, OPUNC11G19360, OPUNC11G19400, OPUNC11G19410, OPUNC11G19420, OPUNC11G19510, OPUNC11G19550, OPUNC11G19570, OPUNC11G19590, OPUNC11G19690, OPUNC11G19740, OPUNC11G19760, OPUNC11G19770, OPUNC11G19780, OPUNC11G19820, OPUNC11G19850, OPUNC11G19990, OPUNC11G20060, OPUNC11G20080, OPUNC11G20120,
OPUNC11G20130, OPUNC11G20150, OPUNC11G20170, OPUNC11G20190, OPUNC12G00100, OPUNC12G00110, OPUNC12G00140, OPUNC12G00150, OPUNC12G00160, OPUNC12G00210, OPUNC12G00230, OPUNC12G00250, OPUNC12G00260, OPUNC12G00270, OPUNC12G00280, OPUNC12G00300, OPUNC12G00310, OPUNC12G00320, OPUNC12G00340, OPUNC12G00350, OPUNC12G00370, OPUNC12G00380, OPUNC12G00420, OPUNC12G00430, OPUNC12G00450,
OPUNC12G00470, OPUNC12G00510, OPUNC12G00520, OPUNC12G00530, OPUNC12G00610, OPUNC12G00620, OPUNC12G00630, OPUNC12G00650, OPUNC12G00660, OPUNC12G00670, OPUNC12G00680, OPUNC12G00690, OPUNC12G00770, OPUNC12G00780, OPUNC12G00820, OPUNC12G00830, OPUNC12G00850, OPUNC12G00940, OPUNC12G01050, OPUNC12G01070, OPUNC12G01080, OPUNC12G01090, OPUNC12G01130, OPUNC12G01140, OPUNC12G01160,
OPUNC12G01210, OPUNC12G01240, OPUNC12G01250, OPUNC12G01270, OPUNC12G01310, OPUNC12G01330, OPUNC12G01390, OPUNC12G01410, OPUNC12G01460, OPUNC12G01480, OPUNC12G01490, OPUNC12G01510, OPUNC12G01550, OPUNC12G01610, OPUNC12G01670, OPUNC12G01690, OPUNC12G01820, OPUNC12G01830, OPUNC12G01850, OPUNC12G01870, OPUNC12G01880, OPUNC12G01890, OPUNC12G01900, OPUNC12G01920, OPUNC12G01950,
OPUNC12G01970, OPUNC12G01980, OPUNC12G01990, OPUNC12G02010, OPUNC12G02040, OPUNC12G02050, OPUNC12G02070, OPUNC12G02090, OPUNC12G02120, OPUNC12G02130, OPUNC12G02150, OPUNC12G02160, OPUNC12G02170, OPUNC12G02210, OPUNC12G02220, OPUNC12G02240, OPUNC12G02250, OPUNC12G02260, OPUNC12G02270, OPUNC12G02290, OPUNC12G02340, OPUNC12G02370, OPUNC12G02460, OPUNC12G02490, OPUNC12G02510,
OPUNC12G02520, OPUNC12G02530, OPUNC12G02580, OPUNC12G02610, OPUNC12G02640, OPUNC12G02670, OPUNC12G02700, OPUNC12G02730, OPUNC12G02770, OPUNC12G02780, OPUNC12G02790, OPUNC12G02800, OPUNC12G02830, OPUNC12G02850, OPUNC12G02900, OPUNC12G02930, OPUNC12G02990, OPUNC12G03000, OPUNC12G03060, OPUNC12G03080, OPUNC12G03090, OPUNC12G03100, OPUNC12G03110, OPUNC12G03140, OPUNC12G03180,
OPUNC12G03200, OPUNC12G03210, OPUNC12G03220, OPUNC12G03240, OPUNC12G03250, OPUNC12G03280, OPUNC12G03310, OPUNC12G03370, OPUNC12G03380, OPUNC12G03390, OPUNC12G03410, OPUNC12G03420, OPUNC12G03440, OPUNC12G03470, OPUNC12G03490, OPUNC12G03540, OPUNC12G03550, OPUNC12G03590, OPUNC12G03610, OPUNC12G03620, OPUNC12G03630, OPUNC12G03640, OPUNC12G03660, OPUNC12G03680, OPUNC12G03700,
OPUNC12G03720, OPUNC12G03730, OPUNC12G03760, OPUNC12G03780, OPUNC12G03790, OPUNC12G03820, OPUNC12G03830, OPUNC12G03840, OPUNC12G03860, OPUNC12G03880, OPUNC12G03910, OPUNC12G03920, OPUNC12G03940, OPUNC12G03970, OPUNC12G03980, OPUNC12G03990, OPUNC12G04010, OPUNC12G04040, OPUNC12G04050, OPUNC12G04060, OPUNC12G04070, OPUNC12G04090, OPUNC12G04140, OPUNC12G04150, OPUNC12G04160,
OPUNC12G04170, OPUNC12G04180, OPUNC12G04190, OPUNC12G04200, OPUNC12G04210, OPUNC12G04310, OPUNC12G04320, OPUNC12G04360, OPUNC12G04380, OPUNC12G04400, OPUNC12G04410, OPUNC12G04450, OPUNC12G04460, OPUNC12G04470, OPUNC12G04490, OPUNC12G04500, OPUNC12G04530, OPUNC12G04550, OPUNC12G04580, OPUNC12G04590, OPUNC12G04600, OPUNC12G04610, OPUNC12G04620, OPUNC12G04640, OPUNC12G04650,
OPUNC12G04670, OPUNC12G04690, OPUNC12G04700, OPUNC12G04750, OPUNC12G04780, OPUNC12G04810, OPUNC12G04830, OPUNC12G04860, OPUNC12G04870, OPUNC12G04890, OPUNC12G04900, OPUNC12G04950, OPUNC12G04970, OPUNC12G04980, OPUNC12G04990, OPUNC12G05010, OPUNC12G05070, OPUNC12G05080, OPUNC12G05090, OPUNC12G05110, OPUNC12G05120, OPUNC12G05170, OPUNC12G05180, OPUNC12G05190, OPUNC12G05210,
OPUNC12G05260, OPUNC12G05290, OPUNC12G05350, OPUNC12G05380, OPUNC12G05400, OPUNC12G05410, OPUNC12G05420, OPUNC12G05430, OPUNC12G05470, OPUNC12G05490, OPUNC12G05510, OPUNC12G05610, OPUNC12G05640, OPUNC12G05700, OPUNC12G05710, OPUNC12G05720, OPUNC12G05750, OPUNC12G05820, OPUNC12G05920, OPUNC12G05950, OPUNC12G05970, OPUNC12G06020, OPUNC12G06050, OPUNC12G06120, OPUNC12G06130,
OPUNC12G06170, OPUNC12G06190, OPUNC12G06200, OPUNC12G06220, OPUNC12G06290, OPUNC12G06320, OPUNC12G06330, OPUNC12G06350, OPUNC12G06360, OPUNC12G06380, OPUNC12G06390, OPUNC12G06430, OPUNC12G06440, OPUNC12G06510, OPUNC12G06530, OPUNC12G06590, OPUNC12G06630, OPUNC12G06670, OPUNC12G06680, OPUNC12G06700, OPUNC12G06710, OPUNC12G06720, OPUNC12G06740, OPUNC12G06780, OPUNC12G06810,
OPUNC12G06820, OPUNC12G06830, OPUNC12G06870, OPUNC12G06920, OPUNC12G06960, OPUNC12G06970, OPUNC12G06990, OPUNC12G07000, OPUNC12G07010, OPUNC12G07020, OPUNC12G07040, OPUNC12G07090, OPUNC12G07100, OPUNC12G07180, OPUNC12G07210, OPUNC12G07220, OPUNC12G07370, OPUNC12G07380, OPUNC12G07480, OPUNC12G07500, OPUNC12G07520, OPUNC12G07550, OPUNC12G07560, OPUNC12G07590, OPUNC12G07670,
OPUNC12G07680, OPUNC12G07700, OPUNC12G07710, OPUNC12G07740, OPUNC12G07750, OPUNC12G07780, OPUNC12G07790, OPUNC12G07800, OPUNC12G07850, OPUNC12G07880, OPUNC12G07890, OPUNC12G07900, OPUNC12G07950, OPUNC12G07960, OPUNC12G07990, OPUNC12G08020, OPUNC12G08050, OPUNC12G08060, OPUNC12G08070, OPUNC12G08120, OPUNC12G08210, OPUNC12G08240, OPUNC12G08270, OPUNC12G08290, OPUNC12G08300,
OPUNC12G08400, OPUNC12G08420, OPUNC12G08430, OPUNC12G08440, OPUNC12G08470, OPUNC12G08530, OPUNC12G08540, OPUNC12G08580, OPUNC12G08590, OPUNC12G08610, OPUNC12G08630, OPUNC12G08680, OPUNC12G08710, OPUNC12G08730, OPUNC12G08800, OPUNC12G08810, OPUNC12G08870, OPUNC12G08880, OPUNC12G08940, OPUNC12G08950, OPUNC12G08990, OPUNC12G09000, OPUNC12G09070, OPUNC12G09100, OPUNC12G09120,
OPUNC12G09130, OPUNC12G09170, OPUNC12G09190, OPUNC12G09200, OPUNC12G09260, OPUNC12G09290, OPUNC12G09310, OPUNC12G09320, OPUNC12G09330, OPUNC12G09360, OPUNC12G09460, OPUNC12G09480, OPUNC12G09560, OPUNC12G09620, OPUNC12G09630, OPUNC12G09640, OPUNC12G09650, OPUNC12G09680, OPUNC12G09730, OPUNC12G09740, OPUNC12G09780, OPUNC12G09820, OPUNC12G09890, OPUNC12G09900, OPUNC12G09910,
OPUNC12G09920, OPUNC12G09930, OPUNC12G09980, OPUNC12G10010, OPUNC12G10040, OPUNC12G10050, OPUNC12G10060, OPUNC12G10070, OPUNC12G10080, OPUNC12G10100, OPUNC12G10170, OPUNC12G10200, OPUNC12G10250, OPUNC12G10280, OPUNC12G10300, OPUNC12G10330, OPUNC12G10360, OPUNC12G10400, OPUNC12G10420, OPUNC12G10440, OPUNC12G10480, OPUNC12G10490, OPUNC12G10500, OPUNC12G10600, OPUNC12G10620,
OPUNC12G10630, OPUNC12G10700, OPUNC12G10720, OPUNC12G10730, OPUNC12G10740, OPUNC12G10760, OPUNC12G10770, OPUNC12G10820, OPUNC12G10900, OPUNC12G10940, OPUNC12G11000, OPUNC12G11040, OPUNC12G11050, OPUNC12G11060, OPUNC12G11090, OPUNC12G11100, OPUNC12G11120, OPUNC12G11140, OPUNC12G11150, OPUNC12G11200, OPUNC12G11220, OPUNC12G11240, OPUNC12G11250, OPUNC12G11290, OPUNC12G11350,
OPUNC12G11430, OPUNC12G11470, OPUNC12G11480, OPUNC12G11520, OPUNC12G11530, OPUNC12G11550, OPUNC12G11570, OPUNC12G11590, OPUNC12G11610, OPUNC12G11620, OPUNC12G11680, OPUNC12G11690, OPUNC12G11710, OPUNC12G11720, OPUNC12G11730, OPUNC12G11760, OPUNC12G11780, OPUNC12G11790, OPUNC12G11800, OPUNC12G11810, OPUNC12G11820, OPUNC12G11830, OPUNC12G11840, OPUNC12G11850, OPUNC12G11860,
OPUNC12G11870, OPUNC12G11880, OPUNC12G11910, OPUNC12G11930, OPUNC12G11940, OPUNC12G11970, OPUNC12G11990, OPUNC12G12000, OPUNC12G12010, OPUNC12G12070, OPUNC12G12090, OPUNC12G12100, OPUNC12G12120, OPUNC12G12140, OPUNC12G12160, OPUNC12G12180, OPUNC12G12190, OPUNC12G12210, OPUNC12G12220, OPUNC12G12320, OPUNC12G12340, OPUNC12G12350, OPUNC12G12360, OPUNC12G12370, OPUNC12G12380,
OPUNC12G12390, OPUNC12G12400, OPUNC12G12410, OPUNC12G12540, OPUNC12G12620, OPUNC12G12700, OPUNC12G12730, OPUNC12G12780, OPUNC12G12800, OPUNC12G12810, OPUNC12G12820, OPUNC12G12840, OPUNC12G12850, OPUNC12G12870, OPUNC12G12930, OPUNC12G12940, OPUNC12G12990, OPUNC12G13000, OPUNC12G13020, OPUNC12G13030, OPUNC12G13070, OPUNC12G13080, OPUNC12G13090, OPUNC12G13120, OPUNC12G13140,
OPUNC12G13150, OPUNC12G13160, OPUNC12G13170, OPUNC12G13180, OPUNC12G13210, OPUNC12G13220, OPUNC12G13240, OPUNC12G13250, OPUNC12G13300, OPUNC12G13320, OPUNC12G13330, OPUNC12G13350, OPUNC12G13370, OPUNC12G13380, OPUNC12G13420, OPUNC12G13430, OPUNC12G13450, OPUNC12G13460, OPUNC12G13520, OPUNC12G13530, OPUNC12G13550, OPUNC12G13570, OPUNC12G13580, OPUNC12G13590, OPUNC12G13610,
OPUNC12G13740, OPUNC12G13750, OPUNC12G13830, OPUNC12G13860, OPUNC12G13880, OPUNC12G13890, OPUNC12G13930, OPUNC12G13940, OPUNC12G13950, OPUNC12G13980, OPUNC12G13990, OPUNC12G14000, OPUNC12G14020, OPUNC12G14030, OPUNC12G14100, OPUNC12G14150, OPUNC12G14170, OPUNC12G14190, OPUNC12G14200, OPUNC12G14210, OPUNC12G14220, OPUNC12G14250, OPUNC12G14260, OPUNC12G14310, OPUNC12G14320,
OPUNC12G14340, OPUNC12G14350, OPUNC12G14410, OPUNC12G14420, OPUNC12G14440, OPUNC12G14460, OPUNC12G14480, OPUNC12G14490, OPUNC12G14510, OPUNC12G14520, OPUNC12G14550, OPUNC12G14560, OPUNC12G14570, OPUNC12G14590, OPUNC12G14600, OPUNC12G14610, OPUNC12G14620, OPUNC12G14640, OPUNC12G14660, OPUNC12G14670, OPUNC12G14680, OPUNC12G14690, OPUNC12G14700, OPUNC12G14710, OPUNC12G14720,
OPUNC12G14740, OPUNC12G14760, OPUNC12G14770, OPUNC12G14780, OPUNC12G14800, OPUNC12G14820, OPUNC12G14830, OPUNC12G14870, OPUNC12G14890, OPUNC12G14900, OPUNC12G14910, OPUNC12G14930, OPUNC12G14950, OPUNC12G14960, OPUNC12G14990, OPUNC12G15020, OPUNC12G15040, OPUNC12G15050, OPUNC12G15090, OPUNC12G15100, OPUNC12G15110, OPUNC12G15120, OPUNC12G15140, OPUNC12G15150, OPUNC12G15180,
OPUNC12G15190, OPUNC12G15210, OPUNC12G15230, OPUNC12G15280, OPUNC12G15340, OPUNC12G15380, OPUNC12G15430, OPUNC12G15440, OPUNC12G15450, OPUNC12G15470, OPUNC12G15490, OPUNC12G15540, OPUNC12G15560, OPUNC12G15570, OPUNC12G15580, OPUNC12G15600, OPUNC12G15640, OPUNC12G15660, OPUNC12G15670, OPUNC12G15680, OPUNC12G15690, OPUNC12G15700, OPUNC12G15710, OPUNC12G15730, OPUNC12G15750,
OPUNC12G15770, OPUNC12G15780, OPUNC12G15800, OPUNC12G15820, OPUNC12G15850, OPUNC12G15870, OPUNC12G15880, OPUNC12G15900, OPUNC12G15910, OPUNC12G15920, OPUNC12G15940, OPUNC12G16010, OPUNC12G16030, OPUNC12G16060, OPUNC12G16070, OPUNC12G16080, OPUNC12G16090, OPUNC12G16100, OPUNC12G16110, OPUNC12G16120, OPUNC12G16140, OPUNC12G16170, OPUNC12G16180, OPUNC12G16190, OPUNC12G16200,
OPUNC12G16210, OPUNC12G16230, OPUNC12G16280, OPUNC12G16290, OPUNC12G16300, OPUNC12G16310, OPUNC12G16320, OPUNC12G16330, OPUNC12G16340, OPUNC12G16370, OPUNC12G16380, OPUNC12G16420, OPUNC12G16430, OPUNC12G16450, OPUNC12G16490, OPUNC12G16510, OPUNC12G16520, OPUNC12G16530, OPUNC12G16550, OPUNC12G16570, OPUNC12G16580, OPUNC12G16610, OPUNC12G16620, OPUNC12G16630, OPUNC12G16640,
OPUNC12G16650, OPUNC12G16670, OPUNC12G16680, OPUNC12G16730, OPUNC12G16750, OPUNC12G16760, OPUNC12G16770, OPUNC12G16820, OPUNC12G16830, OPUNC12G16840, OPUNC12G16860, OPUNC12G16890, OPUNC12G16900, OPUNC12G16940, OPUNC12G16970, OPUNC12G17010, OPUNC12G17020, OPUNC12G17030, OPUNC12G17040, OPUNC12G17050, OPUNC12G17060, OPUNC12G17070, OPUNC12G17090, OPUNC12G17100, OPUNC12G17130,
OPUNC12G17140, OPUNC12G17170, OPUNC12G17180, OPUNC12G17190, OPUNC12G17210, OPUNC12G17220, OPUNC12G17230, OPUNC12G17300, OPUNC12G17310, OPUNC12G17320, OPUNC12G17330, OPUNC12G17340, OPUNC12G17350, OPUNC12G17360, OPUNC12G17370, OPUNC12G17400, OPUNC12G17420, OPUNC12G17440, OPUNC12G17460, OPUNC12G17470, OPUNC12G17480, OPUNC12G17500, OPUNC12G17510, OPUNC12G17520, OPUNC12G17530,
OPUNC12G17540, OPUNC12G17550, OPUNC12G17580, OPUNC12G17600, OPUNC12G17620, OPUNC12G17630, OPUNC12G17640, OPUNC12G17660, OPUNC12G17670, OPUNC12G17740, OPUNC12G17840, OPUNC12G17850, OPUNC12G17860, OPUNC12G17900, OPUNC12G17910, OPUNC12G17920, OPUNC12G17930, OPUNC12G17950, OPUNC12G17960, OPUNC12G17980, OPUNC12G18020, OPUNC12G18060, OPUNC12G18070, OPUNC12G18170, OPUNC12G18190,
OPUNC12G18220, OPUNC12G18310, OPUNC12G18320, OPUNC12G18330, OPUNC12G18340, OPUNC12G18360, OPUNC12G18370, OPUNC12G18380, OPUNC12G18420, OPUNC12G18440, OPUNC12G18460, OPUNC12G18470, OPUNC12G18550, OPUNC12G18560, OPUNC12G18620, OPUNC12G18640, OP_Ba0021N11.22, OP_Ba0021N11.8, OP_Ba0089L24.17, OP_Ba0089L24.30, OP_Ba0089L24.35, OP_Ba0089L24.36, OP_Ba0089L24.47, OP_Ba0089L24.63, orp1,
P26-2, PFK, PFP-ALPHA, PU11, PURA, RBCS

Regulon: OPUNC03G06400 targets
